MapMan bin: Protein biosynthesis > ribosome biogenesis > small ribosomal subunit (SSU) > SSU proteome > component RPS21
Species: Ceratophyllum demersum
Database: MapMan bin assignment (PLAZA 5.0)
Identifier: 17.1.3.1.23
Parent bin: Protein biosynthesis > ribosome biogenesis > small ribosomal subunit (SSU) > SSU proteome

Genes assigned to this bin (3):
- CDE01G0133
- CDE02G4632
- CDE04G1871
